AMP biosynthesis via de novo pathway in Paramagnetospirillum magneticum AMB-1

Class: Purine metabolism. Proteins placed by automatic annotation (unreviewed entries).

Sub-pathway: AMP from IMP
Step 2 of 2: adenylosuccinate lyase (EC 4.3.2.2). Genes: amb3052 (Q2W2R9)
  (2S)-2-[5-amino-1-(5-phospho-beta-D-ribosyl)imidazole-4-carboxamido]succinate = 5-amino-1-(5-phospho-beta-D-ribosyl)imidazole-4-carboxamide + fumarate [RHEA:23920]
  N(6)-(1,2-dicarboxyethyl)-AMP = fumarate + AMP [RHEA:16853]
